RNA biosynthesis > RNA polymerase II-dependent transcription > transcription elongation > PAF1C transcription initiation and elongation complex > component VIP4/LEO1
Chlamydomonas reinhardtii, MapMan bin assignment (PLAZA 5.0)

Identifier: 15.3.5.1.2
Parent bin: RNA biosynthesis > RNA polymerase II-dependent transcription > transcription elongation > PAF1C transcription initiation and elongation complex

Genes assigned to this bin (1):
- CHLRE_16g694204v5 (uncharacterized protein)
